Pyruvate metabolism in Acidithiobacillus thiooxidans ATCC 19377
Subsystem of EMBL GEMs Acidithiobacillus thiooxidans ATCC 19377, a genome-scale metabolic model of Acidithiobacillus thiooxidans ATCC 19377. It holds 6 reactions and 4 genes.
The model file names no subsystems; reactions are grouped by the subsystem or pathway that their identifiers have in BiGG, VMH, KEGG or MetaCyc, so a group may be only a fragment of its pathway.

- Acetate + ATP <=> Acetyl phosphate + ADP in the cytosol. Acetate kinase (EC 2.7.2.15), encoded by WP_010638901.1 or WP_029316011.1.
- Acetyl-CoA + Phosphate <=> Acetyl phosphate + Coenzyme A in the cytosol. Phosphotransacetylase (EC 2.3.1.8), no gene assigned.
- Acetate + ATP + Coenzyme A => Acetyl-CoA + AMP + Diphosphate in the cytosol. Acetyl-CoA synthetase (EC 6.2.1.1), encoded by WP_029316469.1.
- Ethanol + Nicotinamide adenine dinucleotide <=> Acetaldehyde + H+ + Nicotinamide adenine dinucleotide - reduced in the cytosol. Alcohol dehydrogenase (ethanol) (EC 1.1.1.71), encoded by GCD22_RS17465 [WP_010641071_1].
- Acetol + H+ + Nicotinamide adenine dinucleotide phosphate - reduced => (S)-Propane-1,2-diol + Nicotinamide adenine dinucleotide phosphate in the cytosol. Aldose reductase (acetol), no gene assigned.
- Reduced glutathione + D-Lactaldehyde + Nicotinamide adenine dinucleotide <=> H+ + (R)-S-Lactoylglutathione + Nicotinamide adenine dinucleotide - reduced in the cytosol. D-Lactaldehyde NAD+ oxidoreductase (glutathione-formylating), encoded by GCD22_RS17465 [WP_010641071_1].

Genes: WP_010638901.1, WP_029316011.1, WP_029316469.1, GCD22_RS17465